Arginine and proline metabolism in Dorea formicigenerans ERR2221255
Subsystem of AGORA2 Dorea formicigenerans ERR2221255, a genome-scale metabolic model of Dorea formicigenerans ERR2221255, version 2.01. It holds 14 reactions and 14 genes.

1. 5-deoxyadenosine nuclosidase (5DOAN)
   5-Deoxyadenosine + H2O → 5-deoxyribose + Adenine  (cytosol)

2. acetylornithine transaminase (ACOTA), EC 2.6.1.11
   N(2)-acetyl-L-ornithine + 2-Oxoglutarate ⇌ 2-acetamido-5-oxopentanoate + L-glutamate  (cytosol)
   Genes: ERR2221255.contigs.RAST.CDS.2230

3. glutamate 5-kinase (GLU5K), EC 2.7.2.11
   ATP + L-glutamate → ADP + L-Glutamate 5-phosphate  (cytosol)
   Genes: ERR2221255.contigs.RAST.CDS.1269

4. Glutamate-5-semialdehyde dehydrogenase, reversible (G5SDr), EC 1.2.1.41
   L-Glutamate 5-phosphate + H+ + NADPH ⇌ L-Glutamate 5-semialdehyde + NADP+ + phosphate  (cytosol)
   Genes: ERR2221255.contigs.RAST.CDS.2224

5. ornithine transacetylase (ORNTAC), EC 2.3.1.35
   N(2)-acetyl-L-ornithine + L-glutamate ⇌ N-acetyl-L-glutamate(2-) + Ornithine  (cytosol)
   Genes: ERR2221255.contigs.RAST.CDS.2228

6. acetylglutamate kinase (ACGK), EC 2.7.2.8
   N-acetyl-L-glutamate(2-) + ATP → N-acetyl-L-gamma-glutamyl phosphate(3-) + ADP  (cytosol)
   Genes: ERR2221255.contigs.RAST.CDS.2229

7. Adenosylmethionine Decarboxylase (ADMDC), EC 4.1.1.50
   S-Adenosyl-L-methionine + H+ → S-Adenosylmethioninamine + CO2  (cytosol)

8. allophanate hydrolase (ALPHNH), EC 3.5.1.54
   Allophanate + H2O + 3 H+ → 2 CO2 + 2 Ammonium  (cytosol)
   Genes: ERR2221255.contigs.RAST.CDS.1210 and ERR2221255.contigs.RAST.CDS.1209

9. Carbamate kinase (CBMK)
   ATP + CO2 + Ammonium → ADP + Carbamoyl phosphate + 2 H+  (cytosol)
   Genes: ERR2221255.contigs.RAST.CDS.2099 or ERR2221255.contigs.RAST.CDS.319

10. L-Erythro-4-Hydroxyglutamate:2-Oxoglutarate Aminotransferase (EHGLAT), EC 2.6.1.1
   2-Oxoglutarate + erythro-4-hydroxy-L-glutamate(1-) → 4-hydroxy-2-oxoglutarate(2-) + L-glutamate  (cytosol)
   Genes: ERR2221255.contigs.RAST.CDS.2260 or ERR2221255.contigs.RAST.CDS.2583

11. 2-dehydro-3-deoxy-phosphogluconate aldolase (DDPGA), EC 4.1.2.14
   4-hydroxy-2-oxoglutarate(2-) ⇌ glyoxylate + Pyruvate  (cytosol)
   Genes: ERR2221255.contigs.RAST.CDS.2912 and ERR2221255.contigs.RAST.CDS.2912

12. methylthioadenosine nucleosidase (MTAN), EC 3.2.2.16
   5-Methylthioadenosine + H2O → 5-Methylthio-D-ribose + Adenine  (cytosol)
   Genes: ERR2221255.contigs.RAST.CDS.563 and ERR2221255.contigs.RAST.CDS.563

13. L-ProlineNADP+ 5-oxidoreductase (P5CRyr), EC 1.5.1.2
   NADP+ + L-proline ⇌ 1-Pyrroline-5-carboxylate + 2 H+ + NADPH  (cytosol)
   Genes: ERR2221255.contigs.RAST.CDS.1015

14. L-ProlineNAD+ 5-Oxidoreductase (PRO1x), EC 1.5.1.2, 1.5.99.8
   NAD+ + L-proline → 1-Pyrroline-5-carboxylate + 2 H+ + NADH  (cytosol)
   Genes: ERR2221255.contigs.RAST.CDS.1015